Solute transport > channels > ligand-gated cation channel (GLR)
Beta vulgaris, MapMan bin assignment (PLAZA 5.0)

Identifier: 24.3.9
Parent bin: Solute transport > channels

Genes assigned to this bin (13):
EL10Ac8g19828, EL10Ac6g15043, EL10Ac1g01903, EL10Ac6g13603, EL10Ac1g00508, EL10Ac3g05565, EL10Ac5g12159, EL10As2g23216, EL10Ac2g02430, EL10Ac8g19827, EL10Ac9g20668, EL10Ac9g21532, EL10Ac6g13600
